A KEGG organism pathway
Organism: Granulosicoccus antarcticus (Prokaryotes > Bacteria > other Gammaproteobacteria > Granulosicoccus)
Genes are placed on KEGG's reference pathway by orthology. The organism may not use every step.

Reactions
  Malonyl-CoA + Acyl-carrier protein => Malonyl-[acyl-carrier protein]. Malonyl-CoA + Acyl-carrier protein <=> CoA + Malonyl-[acyl-carrier protein] (R01626, EC 2.3.1.39). Catalysed by [acyl-carrier-protein] S-malonyltransferase: fabD (IMCC3135_24015).
  Apo-[acyl-carrier protein] => Acyl-carrier protein. CoA + Apo-[acyl-carrier protein] <=> Adenosine 3',5'-bisphosphate + Acyl-carrier protein (R01625, EC 2.7.8.7). Catalysed by holo-[acyl-carrier protein] synthase: acpS (IMCC3135_11410).

Name of this pathway: Mycolic acid biosynthesis - Granulosicoccus antarcticus
KEGG pathway gai00074
Class: Metabolism > Lipid metabolism
